Organism: Tarenaya hassleriana
Source: MapMan bin assignment (PLAZA 5.0)

Kinase component beta-AURORA (1):
THA.LOC104803524

Component INCENP/WYRD (1):
THA.LOC104811669

Component BORR (1):
THA.LOC104807718

MapMan bin: Cell cycle organisation > mitosis and meiosis > chromosome segregation > centromere assembly and maintenance > chromosome passenger complex (CPC)
Identifier: 13.3.2.2.1
Parent bin: Cell cycle organisation > mitosis and meiosis > chromosome segregation > centromere assembly and maintenance
Child terms with annotated genes: Cell cycle organisation > mitosis and meiosis > chromosome segregation > centromere assembly and maintenance > chromosome passenger complex (CPC) > kinase component beta-AURORA (1); Cell cycle organisation > mitosis and meiosis > chromosome segregation > centromere assembly and maintenance > chromosome passenger complex (CPC) > component INCENP/WYRD (1); Cell cycle organisation > mitosis and meiosis > chromosome segregation > centromere assembly and maintenance > chromosome passenger complex (CPC) > component BORR (1)
